Tetrahydrofolate interconversion in Curtobacterium flaccumfaciens

Class: One-carbon metabolism. Proteins placed by automatic annotation (unreviewed entries).

Member: glycine hydroxymethyltransferase (EC 2.1.2.1). Genes: glyA (EDF64_10386, A0A4R6DKF2)
  (6R)-5,10-methylene-5,6,7,8-tetrahydrofolate + glycine + H2O = (6S)-5,6,7,8-tetrahydrofolate + L-serine [RHEA:15481]
Member: methenyltetrahydrofolate cyclohydrolase (EC 3.5.4.9); methylenetetrahydrofolate dehydrogenase (NADP(+)) (EC 1.5.1.5). Genes: folD (EDF64_10385, A0A4V6PQG4)
  (6R)-5,10-methenyltetrahydrofolate + H2O = (6R)-10-formyltetrahydrofolate + H(+) [RHEA:23700]
  (6R)-5,10-methylene-5,6,7,8-tetrahydrofolate + NADP(+) = (6R)-5,10-methenyltetrahydrofolate + NADPH [RHEA:22812]
